# Polyketide sugar unit biosynthesis - Capnocytophaga sputigena
KEGG pathway cspu00523
Organism: Capnocytophaga sputigena (Prokaryotes > Bacteria > Bacteroidota > Capnocytophaga)
Derived from the reference map by orthology, which does not show that the pathway is active here.
Only part of this genome's gene assignments is listed here.
Class: Metabolism > Metabolism of terpenoids and polyketides

dTDP-L-Rha biosynthesis, Glc-1P => dTDP-L-Rha (module M00793, complete in this genome):
Step 1: D-Glucose 1-phosphate => dTDP-glucose. dTTP + D-Glucose 1-phosphate <=> Diphosphate + dTDP-glucose (R02328, EC 2.7.7.24). Catalysed by glucose-1-phosphate thymidylyltransferase: rfbA (CGC55_03635).
Step 2: dTDP-glucose => dTDP-4-oxo-6-deoxy-D-glucose. dTDP-glucose <=> dTDP-4-oxo-6-deoxy-D-glucose + H2O (R06513, EC 4.2.1.46). Catalysed by dTDP-glucose 4,6-dehydratase: rfbB (CGC55_05100).
Step 3: dTDP-4-oxo-6-deoxy-D-glucose <=> dTDP-4-dehydro-beta-L-rhamnose (R06514, EC 5.1.3.13). Catalysed by dTDP-4-dehydrorhamnose 3,5-epimerase: rfbC (CGC55_10235), CGC55_10345.
Step 4: dTDP-4-dehydro-beta-L-rhamnose => dTDP-L-rhamnose. dTDP-L-rhamnose + NADP+ <=> dTDP-4-dehydro-beta-L-rhamnose + NADPH + H+ (R02777, EC 1.1.1.133). Catalysed by dTDP-4-dehydrorhamnose reductase: rfbD (CGC55_10870).

Modules complete in this genome:
- dTDP-L-Rha biosynthesis, Glc-1P => dTDP-L-Rha (M00793)
